# npy2r
Organism: Danio rerio

Ligands in cell-cell communication lists:
- npy (Pro-neuropeptide Y): listed by CellChatDB, ConnectomeDB2025; NPY signalling; secreted signaling; KEGG: mmu04080; inferred from the human pair; PMID 15966750, 7559383, 7592910, 8632753
- pyya (Peptide YY-A): listed by CellChatDB, ConnectomeDB2025; NPY signalling; secreted signaling; KEGG: mmu04080; inferred from the human pair; PMID 11408607, 7592910, 8632753
- pyyb: listed by CellChatDB, ConnectomeDB2025; NPY signalling; secreted signaling; KEGG: mmu04080; inferred from the human pair; PMID 15966750